A KEGG organism pathway
Organism: Mycobacterium orygis (Prokaryotes > Bacteria > Actinomycetota > Mycobacterium)
Projected from a reference pathway through KEGG orthologs, so not all of it need apply to this organism.
Only part of this genome's gene assignments is listed here.

## Reaction sequence 1
Step 1: D-Glucose 1-phosphate => dTDP-glucose. dTTP + D-Glucose 1-phosphate <=> Diphosphate + dTDP-glucose (R02328, EC 2.7.7.24). Catalysed by glucose-1-phosphate thymidylyltransferase: rfbA (MO_000354).
Step 2: dTDP-glucose => dTDP-4-oxo-6-deoxy-D-glucose. dTDP-glucose <=> dTDP-4-oxo-6-deoxy-D-glucose + H2O (R06513, EC 4.2.1.46). Catalysed by dTDP-glucose 4,6-dehydratase: rfbB (MO_003622), MO_003935.
Step 3: dTDP-4-oxo-6-deoxy-D-glucose <=> dTDP-4-dehydro-beta-L-rhamnose (R06514, EC 5.1.3.13). Catalysed by dTDP-4-dehydrorhamnose 3,5-epimerase: rfbC (MO_003623).
Step 4: dTDP-4-dehydro-beta-L-rhamnose => dTDP-L-rhamnose. dTDP-L-rhamnose + NADP+ <=> dTDP-4-dehydro-beta-L-rhamnose + NADPH + H+ (R02777, EC 1.1.1.133). Catalysed by dTDP-4-dehydrorhamnose reductase: rfbD (MO_003412).

## Reaction sequence 2
Step 1: GDP-mannose => GDP-4-dehydro-6-deoxy-D-mannose. GDP-mannose <=> GDP-4-dehydro-6-deoxy-D-mannose + H2O (R00888, EC 4.2.1.47). Catalysed by GDPmannose 4,6-dehydratase: gmd (MO_001624).
Step 2: GDP-4-dehydro-6-deoxy-D-mannose => GDP-6-deoxy-D-mannose. GDP-6-deoxy-D-mannose + NAD+ <=> GDP-4-dehydro-6-deoxy-D-mannose + NADH + H+ (R03397, EC 1.1.1.281). Catalysed by GDP-4-dehydro-6-deoxy-D-mannose reductase: MO_000122. Alternatively: GDP-6-deoxy-D-mannose + NADP+ <=> GDP-4-dehydro-6-deoxy-D-mannose + NADPH + H+ (R03399, EC 1.1.1.281). Catalysed by GDP-4-dehydro-6-deoxy-D-mannose reductase: MO_000122.

## Reaction sequence 3 (genes listed for only part of it)
Step 1: Sedoheptulose 7-phosphate <=> D-glycero-alpha-D-manno-Heptose 7-phosphate (R09769, EC 5.3.1.28). Catalysed by D-sedoheptulose 7-phosphate isomerase: MO_000123.
Step 2: D-glycero-alpha-D-manno-Heptose 7-phosphate => D-glycero-alpha-D-manno-Heptose 1,7-bisphosphate. Reaction R09770.
Step 3: D-glycero-alpha-D-manno-Heptose 1,7-bisphosphate => D-glycero-alpha-D-manno-Heptose 1-phosphate. D-glycero-alpha-D-manno-Heptose 1,7-bisphosphate + H2O <=> D-glycero-alpha-D-manno-Heptose 1-phosphate + Orthophosphate (R09771, EC 3.1.3.83). Catalysed by D-glycero-D-manno-heptose 1,7-bisphosphate phosphatase: gmhB (MO_000124).
Step 4: D-glycero-alpha-D-manno-Heptose 1-phosphate => GDP-D-glycero-alpha-D-manno-heptose. Reaction R09772.

## Further reactions
  UDP-glucose => UDP-glucuronate. UDP-glucose + H2O + 2 NAD+ <=> UDP-glucuronate + 2 NADH + 2 H+ (R00286, EC 1.1.1.22). Catalysed by UDPglucose 6-dehydrogenase: MO_000343.
  Sedoheptulose 7-phosphate <=> D-glycero-beta-D-manno-Heptose 7-phosphate (R05645, EC 5.3.1.28). Catalysed by D-sedoheptulose 7-phosphate isomerase: MO_000123.
  D-glycero-beta-D-manno-Heptose 1,7-bisphosphate => D-glycero-beta-D-manno-Heptose 1-phosphate. D-glycero-beta-D-manno-Heptose 1,7-bisphosphate + H2O <=> D-glycero-beta-D-manno-Heptose 1-phosphate + Orthophosphate (R05647, EC 3.1.3.82). Catalysed by D-glycero-D-manno-heptose 1,7-bisphosphate phosphatase: gmhB.
  dTDP-4-oxo-6-deoxy-D-glucose => dTDP-4-amino-4,6-dideoxy-D-galactose. dTDP-4-amino-4,6-dideoxy-D-galactose + 2-Oxoglutarate <=> dTDP-4-oxo-6-deoxy-D-glucose + L-Glutamate (R04438, EC 2.6.1.59). Catalysed by dTDP-4-amino-4,6-dideoxygalactose transaminase: rffA (MO_001614).
  GDP-4-dehydro-6-deoxy-D-mannose => GDP-L-fucose. GDP-L-fucose + NADP+ <=> GDP-4-dehydro-6-deoxy-D-mannose + NADPH + H+ (R05692, EC 1.1.1.271). Catalysed by GDP-L-fucose synthase: MO_001625.
  D-Mannose 1-phosphate <=> GDP-mannose. GTP + D-Mannose 1-phosphate <=> Diphosphate + GDP-mannose (R00885, EC 2.7.7.13). Catalysed by mannose-1-phosphate guanylyltransferase: MO_003410.
  D-Glucose 1-phosphate <=> UDP-glucose. UTP + D-Glucose 1-phosphate <=> Diphosphate + UDP-glucose (R00289, EC 2.7.7.9). Catalysed by UTP--glucose-1-phosphate uridylyltransferase: MO_001064.
  N-Acetyl-alpha-D-glucosamine 1-phosphate => UDP-N-acetyl-alpha-D-glucosamine. UTP + N-Acetyl-alpha-D-glucosamine 1-phosphate <=> Diphosphate + UDP-N-acetyl-alpha-D-glucosamine (R00416, EC 2.7.7.23). Catalysed by bifunctional UDP-N-acetylglucosamine pyrophosphorylase / glucosamine-1-phosphate N-acetyltransferase: glmU (MO_001093).

Name of this pathway: O-Antigen nucleotide sugar biosynthesis - Mycobacterium orygis
KEGG pathway mory00541
Class: Metabolism > Glycan biosynthesis and metabolism

## Modules complete in this genome
  dTDP-L-Rha biosynthesis, Glc-1P => dTDP-L-Rha (M00793)
  GDP-L-Fuc biosynthesis, GDP-Man => GDP-L-Fuc (M01016)
  GDP-D-Rha biosynthesis, GDP-Man => GDP-D-Rha (M01018)
